Organism: Rosa chinensis

Inferred computationally, by protein orthology, from the curated rice pathway; names of forms and residue numbers follow that pathway's proteins.

Steps (the source gives no order):

Step 1. Formation of L-Gln from L-Glu in cytosol
Reaction: NH3 + ATP + L-Glu → ADP + L-Gln + Pi
Compartment: cytosol
Catalyst: glutamate-ammonia ligase, glutamine synthetase activity (EC 6.3.1.2)
Where:
  L-Glu = L-glutamate(1-)
  L-Gln = L-glutamine zwitterion
  glutamate-ammonia ligase = any of LOC112180616, Homologues of glutamate-ammonia ligase
  Homologues of glutamate-ammonia ligase = any of LOC112192866, LOC112198386
Leads on, in another pathway, to: L-glutamine+2-oxaloglutarate+ 2 reduced ferredoxins->2 L-glutamate+2 oxidized ferredoxins; glutamate synthesis (NADH dependent) plastidic

Step 2. nitrate reductase (NADH)
Reaction: H+ + NADH + NO3- → H2O + NAD+ + Nitrite
Compartment: cytosol
Catalyst: LOC112176179, nitrate reductase (NADH) activity (EC 1.7.1.1)
Where:
  NO3- = nitrate

Participating genes (4): LOC112176179, LOC112180616, LOC112192866, LOC112198386

These steps make up the pathway: Nitrate assimilation
Plant Reactome R-RCH-1119291; GO: nitrate assimilation (GO:0042128)

Part of: Inorganic nutrients metabolism